Pyridoxine 5'-phosphate biosynthesis in Polystyrenella longa

Class: Cofactor biosynthesis. Proteins placed by automatic annotation (unreviewed entries).

Sub-pathway: pyridoxine 5'-phosphate from D-erythrose 4-phosphate
Step 3 of 5: phosphoserine transaminase (EC 2.6.1.52). Genes: serC (Pla110_26640, A0A518CNY6)
  O-phospho-L-serine + 2-oxoglutarate = 3-phosphooxypyruvate + L-glutamate [RHEA:14329]
  4-(phosphooxy)-L-threonine + 2-oxoglutarate = (R)-3-hydroxy-2-oxo-4-phosphooxybutanoate + L-glutamate [RHEA:16573]
Step 5 of 5: pyridoxine 5'-phosphate synthase (EC 2.6.99.2). Genes: pdxJ (Pla110_44650, A0A518CTZ6)
  3-amino-2-oxopropyl phosphate + 1-deoxy-D-xylulose 5-phosphate = pyridoxine 5'-phosphate + phosphate + 2 H2O + H(+) [RHEA:15265]
